Organism: Pikeienuella piscinae. Proteins placed by automatic annotation (unreviewed entries).

Sub-pathway: N-formimidoyl-L-glutamate from L-histidine
Step 1 of 3: histidine ammonia-lyase (EC 4.3.1.3). Genes: hutH (G5B40_04125, A0A7L5BYL6)
  L-histidine = trans-urocanate + NH4(+) [RHEA:21232]
Step 2 of 3: urocanate hydratase (EC 4.2.1.49). Genes: hutU (G5B40_04120, A0A7L5BV80), G5B40_19975 (A0A7M3T7K6)
  4-imidazolone-5-propanoate = trans-urocanate + H2O [RHEA:13101]
Step 3 of 3: imidazolonepropionase (EC 3.5.2.7). Genes: hutI (G5B40_04130, A0A7L5BSS3)
  4-imidazolone-5-propanoate + H2O = N-formimidoyl-L-glutamate [RHEA:23660]

Not placed at a step:
Other members. Genes: G5B40_19960 (A0A7M3T689)

Pathway: L-histidine degradation into L-glutamate (amino-acid degradation) in Pikeienuella piscinae.
